GMP biosynthesis in Streptomyces dioscori

Class: Purine metabolism. Proteins placed by automatic annotation (unreviewed entries).

Sub-pathway: GMP from XMP (L-Gln route)
Step 1 of 1: GMP synthase (glutamine-hydrolyzing) (EC 6.3.5.2). Genes: guaA (C6Y14_07550, A0A2P8QD67)
  XMP + L-glutamine + ATP + H2O = GMP + L-glutamate + AMP + diphosphate + 2 H(+) [RHEA:11680]
